Carbon fixation in photosynthetic organisms - Spiroplasma culicicola
KEGG pathway scq00710
Organism: Spiroplasma culicicola (Prokaryotes > Bacteria > Mycoplasmatota > Spiroplasma)
Genes are placed on KEGG's reference pathway by orthology. The organism may not use every step.
Class: Metabolism > Energy metabolism

Reductive pentose phosphate cycle (Calvin cycle) (module M00165, partly present)
Step 1: CO2 + D-Ribulose 1,5-bisphosphate => 3-Phospho-D-glycerate. Reaction R00024. No gene is listed for this step.
Step 2: 3-Phospho-D-glycerate => 3-Phospho-D-glyceroyl phosphate. ATP + 3-Phospho-D-glycerate <=> ADP + 3-Phospho-D-glyceroyl phosphate (R01512, EC 2.7.2.3). Catalysed by phosphoglycerate kinase: pgk (SCULI_v1c08700).
Step 3: 3-Phospho-D-glyceroyl phosphate => D-Glyceraldehyde 3-phosphate. D-Glyceraldehyde 3-phosphate + Orthophosphate + NAD+ <=> 3-Phospho-D-glyceroyl phosphate + NADH + H+ (R01061, EC 1.2.1.12). Catalysed by glyceraldehyde 3-phosphate dehydrogenase (phosphorylating): gap (SCULI_v1c08720).
Step 4: D-Glyceraldehyde 3-phosphate <=> Glycerone phosphate (R01015, EC 5.3.1.1). Catalysed by triosephosphate isomerase (TIM): tpiA (SCULI_v1c01980).
Step 5: D-Glyceraldehyde 3-phosphate + Glycerone phosphate => D-Fructose 1,6-bisphosphate. D-Fructose 1,6-bisphosphate <=> Glycerone phosphate + D-Glyceraldehyde 3-phosphate (R01068, EC 4.1.2.13). Catalysed by fructose-bisphosphate aldolase, class II: gatY-kbaY (SCULI_v1c06800), fbaA (SCULI_v1c10340).
Step 6: D-Fructose 1,6-bisphosphate => D-Fructose 6-phosphate. D-Fructose 1,6-bisphosphate + H2O <=> D-Fructose 6-phosphate + Orthophosphate (R00762, EC 3.1.3.11). Catalysed by fructose-1,6-bisphosphatase II: glpX (SCULI_v1c03100).
Step 7: D-Fructose 6-phosphate + D-Glyceraldehyde 3-phosphate <=> D-Erythrose 4-phosphate + D-Xylulose 5-phosphate (R01067, EC 2.2.1.1). Catalysed by transketolase: tkt (SCULI_v1c05450).
Step 8: D-Erythrose 4-phosphate + Glycerone phosphate => Sedoheptulose 1,7-bisphosphate. Sedoheptulose 1,7-bisphosphate <=> Glycerone phosphate + D-Erythrose 4-phosphate (R01829, EC 4.1.2.13). Catalysed by fructose-bisphosphate aldolase, class II: gatY-kbaY, fbaA.
Step 9: From the product of step 7: D-Erythrose 4-phosphate + D-Fructose 6-phosphate => Sedoheptulose 7-phosphate + D-Glyceraldehyde 3-phosphate. Reaction R08575. No gene is listed for this step.
Step 10: From the product of step 8: Sedoheptulose 1,7-bisphosphate => Sedoheptulose 7-phosphate. Reaction R01845. No gene is listed for this step.
Step 11: Sedoheptulose 7-phosphate + D-Glyceraldehyde 3-phosphate <=> D-Ribose 5-phosphate + D-Xylulose 5-phosphate (R01641, EC 2.2.1.1). Catalysed by transketolase: tkt.
Step 12: D-Ribose 5-phosphate <=> D-Ribulose 5-phosphate (R01056, EC 5.3.1.6). Catalysed by ribose 5-phosphate isomerase B: rpiB (SCULI_v1c00520).
Step 13: From the product of step 11: D-Xylulose 5-phosphate => D-Ribulose 5-phosphate. D-Ribulose 5-phosphate <=> D-Xylulose 5-phosphate (R01529, EC 5.1.3.1). Catalysed by ribulose-phosphate 3-epimerase: rpe (SCULI_v1c08520).
Step 14: D-Ribulose 5-phosphate => D-Ribulose 1,5-bisphosphate. Reaction R01523. No gene is listed for this step.
